# Galactose metabolism - Desulfolutivibrio sulfodismutans
KEGG pathway dsd00052
Organism: Desulfolutivibrio sulfodismutans (Prokaryotes > Bacteria > Thermodesulfobacteriota > Desulfolutivibrio)
Projected from a reference pathway through KEGG orthologs, so not all of it need apply to this organism.
Class: Metabolism > Carbohydrate metabolism

## Reactions
* UDP-alpha-D-galactose <=> UDP-alpha-D-galactofuranose (R00505, EC 5.4.99.9). Catalysed by UDP-galactopyranose mutase: GD606_07580.
* D-Tagatose 6-phosphate <=> D-Tagatose 1,6-bisphosphate. D-Tagatose 6-phosphate + ATP <=> D-Tagatose 1,6-bisphosphate + ADP (R03236, EC 2.7.1.11). Catalysed by 6-phosphofructokinase 1: GD606_09655, GD606_17155.
* D-Tagatose 6-phosphate <=> D-Tagatose 1,6-bisphosphate. CTP + D-Tagatose 6-phosphate <=> CDP + D-Tagatose 1,6-bisphosphate (R03237, EC 2.7.1.11). Catalysed by 6-phosphofructokinase 1: GD606_09655, GD606_17155.
* D-Tagatose 6-phosphate <=> D-Tagatose 1,6-bisphosphate. UTP + D-Tagatose 6-phosphate <=> UDP + D-Tagatose 1,6-bisphosphate (R03238, EC 2.7.1.11). Catalysed by 6-phosphofructokinase 1: GD606_09655, GD606_17155.
* D-Tagatose 6-phosphate <=> D-Tagatose 1,6-bisphosphate. ITP + D-Tagatose 6-phosphate <=> IDP + D-Tagatose 1,6-bisphosphate (R03239, EC 2.7.1.11). Catalysed by 6-phosphofructokinase 1: GD606_09655, GD606_17155.
* alpha-D-Glucose <=> alpha-D-Glucose 6-phosphate. ATP + alpha-D-Glucose <=> ADP + alpha-D-Glucose 6-phosphate (R01786, EC 2.7.1.2). Catalysed by glucokinase: GD606_09080.
* alpha-D-Galactosyl-(1->3)-1D-myo-inositol <=> D-Galactose + myo-Inositol. alpha-D-Galactosyl-(1->3)-1D-myo-inositol + H2O <=> myo-Inositol + D-Galactose (R01194, EC 3.2.1.22). Catalysed by alpha-galactosidase: melA (GD606_13935).
* Raffinose => Sucrose. Raffinose + H2O <=> D-Galactose + Sucrose (R01103, EC 3.2.1.22). Catalysed by alpha-galactosidase: melA.
* Melibiose => D-Galactose + D-Glucose. Melibiose + H2O <=> D-Galactose + D-Glucose (R01101, EC 3.2.1.22). Catalysed by alpha-galactosidase: melA.
* Stachyose => D-Galactose + Raffinose. Stachyose + H2O <=> Raffinose + D-Galactose (R03634, EC 3.2.1.22). Catalysed by alpha-galactosidase: melA.
* D-Gal alpha 1->6D-Gal alpha 1->6D-Glucose => Melibiose + D-Galactose. D-Gal alpha 1->6D-Gal alpha 1->6D-Glucose + H2O <=> D-Galactose + Melibiose (R05549, EC 3.2.1.22). Catalysed by alpha-galactosidase: melA.
* D-Glucose 1-phosphate <=> UDP-glucose. UTP + D-Glucose 1-phosphate <=> Diphosphate + UDP-glucose (R00289, EC 2.7.7.9). Catalysed by UTP--glucose-1-phosphate uridylyltransferase: galU (GD606_00390).
* D-Glucose 1-phosphate <=> alpha-D-Glucose 6-phosphate (R00959, EC 5.4.2.2). Catalysed by phosphoglucomutase: pgm (GD606_01420); phosphomannomutase / phosphoglucomutase: GD606_13410.
* 3-beta-D-Galactosyl-sn-glycerol <=> Glycerol + D-Galactose. 3-beta-D-Galactosyl-sn-glycerol + H2O <=> D-Galactose + Glycerol (R01104, EC 3.2.1.22). Catalysed by alpha-galactosidase: melA.
* Epimelibiose <=> D-Mannose + D-Galactose. Epimelibiose + H2O <=> D-Mannose + D-Galactose (R01329, EC 3.2.1.22). Catalysed by alpha-galactosidase: melA.
* Melibiitol <=> D-Sorbitol + D-Galactose. Melibiitol + H2O <=> D-Sorbitol + D-Galactose (R02926, EC 3.2.1.22). Catalysed by alpha-galactosidase: melA.
